A KEGG organism pathway
Organism: Lysinibacillus sphaericus (Prokaryotes > Bacteria > Bacilli > Lysinibacillus)
Projected from a reference pathway through KEGG orthologs, so not all of it need apply to this organism.

Reaction sequence 1:
(1) D-Fructose 6-phosphate => D-Glucosamine 6-phosphate. L-Glutamine + D-Fructose 6-phosphate <=> L-Glutamate + D-Glucosamine 6-phosphate (R00768, EC 2.6.1.16). Catalysed by glutamine---fructose-6-phosphate transaminase (isomerizing): Bsph_1258, Bsph_4563.
(2) D-Glucosamine 6-phosphate <=> alpha-D-Glucosamine 1-phosphate. alpha-D-Glucosamine 1-phosphate <=> D-Glucosamine 6-phosphate (R02060, EC 5.4.2.10). Catalysed by phosphoglucosamine mutase: Bsph_4565.
(3) alpha-D-Glucosamine 1-phosphate => N-Acetyl-alpha-D-glucosamine 1-phosphate. Acetyl-CoA + alpha-D-Glucosamine 1-phosphate <=> CoA + N-Acetyl-alpha-D-glucosamine 1-phosphate (R05332, EC 2.3.1.157). Catalysed by bifunctional UDP-N-acetylglucosamine pyrophosphorylase / glucosamine-1-phosphate N-acetyltransferase: glmU (Bsph_0070).
(4) N-Acetyl-alpha-D-glucosamine 1-phosphate => UDP-N-acetyl-alpha-D-glucosamine. UTP + N-Acetyl-alpha-D-glucosamine 1-phosphate <=> Diphosphate + UDP-N-acetyl-alpha-D-glucosamine (R00416, EC 2.7.7.23). Catalysed by bifunctional UDP-N-acetylglucosamine pyrophosphorylase / glucosamine-1-phosphate N-acetyltransferase: glmU.
(5) UDP-N-acetyl-alpha-D-glucosamine => UDP-N-acetyl-3-(1-carboxyvinyl)-D-glucosamine. Phosphoenolpyruvate + UDP-N-acetyl-alpha-D-glucosamine <=> UDP-N-acetyl-3-(1-carboxyvinyl)-D-glucosamine + Orthophosphate (R00660, EC 2.5.1.7). Catalysed by UDP-N-acetylglucosamine 1-carboxyvinyltransferase: Bsph_0984, Bsph_1019.
(6) UDP-N-acetyl-3-(1-carboxyvinyl)-D-glucosamine => UDP-N-acetylmuramate. UDP-N-acetylmuramate + NAD+ <=> UDP-N-acetyl-3-(1-carboxyvinyl)-D-glucosamine + NADH + H+ (R03191, EC 1.3.1.98). Catalysed by UDP-N-acetylmuramate dehydrogenase: Bsph_4337. Alternatively: UDP-N-acetylmuramate + NADP+ <=> UDP-N-acetyl-3-(1-carboxyvinyl)-D-glucosamine + NADPH + H+ (R03192, EC 1.3.1.98). Catalysed by UDP-N-acetylmuramate dehydrogenase: Bsph_4337.

Further reactions:
  alpha-D-Glucose => alpha-D-Glucose 6-phosphate. ATP + alpha-D-Glucose <=> ADP + alpha-D-Glucose 6-phosphate (R01786, EC 2.7.1.2). Catalysed by glucokinase: glcK (Bsph_1259).
  UDP-glucose <=> UDP-alpha-D-galactose (R00291, EC 5.1.3.2). Catalysed by UDP-glucose 4-epimerase: Bsph_1273.
  D-Glucosamine 6-phosphate => D-Fructose 6-phosphate. D-Glucosamine 6-phosphate + H2O <=> D-Fructose 6-phosphate + Ammonia (R00765, EC 3.5.99.6). Catalysed by glucosamine-6-phosphate deaminase: Bsph_0351, Bsph_2350.
  UDP-N-acetyl-alpha-D-glucosamine <=> UDP-N-acetyl-D-mannosamine (R00420, EC 5.1.3.14). Catalysed by UDP-N-acetylglucosamine 2-epimerase (non-hydrolysing): Bsph_1008.
  N-Acetyl-D-glucosamine 6-phosphate => D-Glucosamine 6-phosphate. N-Acetyl-D-glucosamine 6-phosphate + H2O <=> D-Glucosamine 6-phosphate + Acetate (R02059, EC 3.5.1.25). Catalysed by N-acetylglucosamine-6-phosphate deacetylase: Bsph_1254, nagA (Bsph_2348).
  N-Acetyl-D-glucosamine => N-Acetyl-D-glucosamine 6-phosphate. Protein N(pi)-phospho-L-histidine + N-Acetyl-D-glucosamine <=> Protein histidine + N-Acetyl-D-glucosamine 6-phosphate (R05199, EC 2.7.1.193). Catalysed by N-acetylglucosamine PTS system EIICBA or EIICB component: Bsph_2347.
  Chitobiose => N-Acetyl-D-glucosamine. Chitobiose + H2O <=> 2 N-Acetyl-D-glucosamine (R00022, EC 3.2.1.52). Catalysed by beta-N-acetylhexosaminidase: ybbD (Bsph_2432).
  N-Acetylmuramic acid 6-phosphate <=> N-Acetyl-D-glucosamine 6-phosphate. (R)-Lactate + N-Acetyl-D-glucosamine 6-phosphate <=> N-Acetylmuramic acid 6-phosphate + H2O (R08555, EC 4.2.1.126). Catalysed by N-acetylmuramic acid 6-phosphate etherase: Bsph_0768.
  D-Fructose => D-Fructose 6-phosphate. ATP + D-Fructose <=> ADP + D-Fructose 6-phosphate (R00760, EC 2.7.1.4). Catalysed by fructokinase: Bsph_0654, Bsph_2227.

The pathway described above: Amino sugar and nucleotide sugar metabolism - Lysinibacillus sphaericus
KEGG pathway lsp00520
Class: Metabolism > Glycan biosynthesis and metabolism

Modules complete in this genome:
  UDP-GlcNAc biosynthesis, prokaryotes, Fru-6P => UDP-GlcNAc (M00909)
  UDP-MurNAc biosynthesis, Fru-6P => UDP-MurNAc (M00995)
